# Aminoacyl-tRNA biosynthesis - Cyanobacterium stanieri
KEGG pathway csn00970
Organism: Cyanobacterium stanieri (Prokaryotes > Bacteria > Cyanobacteriota > Cyanobacterium)
Derived from the reference map by orthology, which does not show that the pathway is active here.
Class: Genetic Information Processing > Translation

## Reactions
  L-Tyrosine => L-Tyrosyl-tRNA(Tyr). ATP + L-Tyrosine + tRNA(Tyr) <=> AMP + Diphosphate + L-Tyrosyl-tRNA(Tyr) (R02918, EC 6.1.1.1). Catalysed by tyrosyl-tRNA synthetase: Cyast_1236.
  L-Alanine => L-Alanyl-tRNA. ATP + L-Alanine + tRNA(Ala) <=> AMP + Diphosphate + L-Alanyl-tRNA (R03038, EC 6.1.1.7). Catalysed by alanyl-tRNA synthetase: Cyast_2115.
  L-Arginine => L-Arginyl-tRNA(Arg). ATP + L-Arginine + tRNA(Arg) <=> AMP + Diphosphate + L-Arginyl-tRNA(Arg) (R03646, EC 6.1.1.19). Catalysed by arginyl-tRNA synthetase: Cyast_2700.
  L-Asparagine => L-Asparaginyl-tRNA(Asn). ATP + L-Asparagine + tRNA(Asn) <=> AMP + Diphosphate + L-Asparaginyl-tRNA(Asn) (R03648, EC 6.1.1.22). Catalysed by asparaginyl-tRNA synthetase: Cyast_1899.
  L-Asparaginyl-tRNA(Asn) => L-Aspartyl-tRNA(Asn). L-Asparaginyl-tRNA(Asn) + L-Glutamate + Orthophosphate + ADP <=> L-Aspartyl-tRNA(Asn) + L-Glutamine + ATP + H2O (R04212, EC 6.3.5.6). Catalysed by aspartyl-tRNA(Asn)/glutamyl-tRNA(Gln) amidotransferase subunit A: Cyast_1263; aspartyl-tRNA(Asn)/glutamyl-tRNA(Gln) amidotransferase subunit B: Cyast_1915; aspartyl-tRNA(Asn)/glutamyl-tRNA(Gln) amidotransferase subunit C: Cyast_0683.
  L-Cysteine => L-Cysteinyl-tRNA(Cys). ATP + L-Cysteine + tRNA(Cys) <=> AMP + Diphosphate + L-Cysteinyl-tRNA(Cys) (R03650, EC 6.1.1.16). Catalysed by cysteinyl-tRNA synthetase: Cyast_0555.
  Glutaminyl-tRNA => L-Glutamyl-tRNA(Gln). Glutaminyl-tRNA + L-Glutamate + Orthophosphate + ADP <=> L-Glutamyl-tRNA(Gln) + L-Glutamine + ATP + H2O (R03905, EC 6.3.5.7). Catalysed by aspartyl-tRNA(Asn)/glutamyl-tRNA(Gln) amidotransferase subunit A: Cyast_1263; aspartyl-tRNA(Asn)/glutamyl-tRNA(Gln) amidotransferase subunit B: Cyast_1915; aspartyl-tRNA(Asn)/glutamyl-tRNA(Gln) amidotransferase subunit C: Cyast_0683.
  Glycine => Glycyl-tRNA(Gly). ATP + Glycine + tRNA(Gly) <=> AMP + Diphosphate + Glycyl-tRNA(Gly) (R03654, EC 6.1.1.14). Catalysed by glycyl-tRNA synthetase alpha chain: Cyast_2239; glycyl-tRNA synthetase beta chain: Cyast_0655.
  L-Histidine => L-Histidyl-tRNA(His). ATP + L-Histidine + tRNA(His) <=> AMP + Diphosphate + L-Histidyl-tRNA(His) (R03655, EC 6.1.1.21). Catalysed by histidyl-tRNA synthetase: Cyast_1922.
  L-Isoleucine => L-Isoleucyl-tRNA(Ile). ATP + L-Isoleucine + tRNA(Ile) <=> AMP + Diphosphate + L-Isoleucyl-tRNA(Ile) (R03656, EC 6.1.1.5). Catalysed by isoleucyl-tRNA synthetase: Cyast_1723.
  L-Leucine => L-Leucyl-tRNA. ATP + L-Leucine + tRNA(Leu) <=> AMP + Diphosphate + L-Leucyl-tRNA (R03657, EC 6.1.1.4). Catalysed by leucyl-tRNA synthetase: Cyast_1429.
  L-Lysine => L-Lysyl-tRNA. ATP + L-Lysine + tRNA(Lys) <=> AMP + Diphosphate + L-Lysyl-tRNA (R03658, EC 6.1.1.6). Catalysed by lysyl-tRNA synthetase, class I: Cyast_0834.
  L-Methionine => L-Methionyl-tRNA. ATP + L-Methionine + tRNA(Met) <=> AMP + Diphosphate + L-Methionyl-tRNA (R03659, EC 6.1.1.10). Catalysed by methionyl-tRNA synthetase: Cyast_0755.
  L-Methionyl-tRNA + 10-Formyltetrahydrofolate <=> Tetrahydrofolate + N-Formylmethionyl-tRNA (R03940, EC 2.1.2.9). Catalysed by methionyl-tRNA formyltransferase: Cyast_1401.
  L-Phenylalanine => L-Phenylalanyl-tRNA(Phe). ATP + L-Phenylalanine + tRNA(Phe) <=> AMP + Diphosphate + L-Phenylalanyl-tRNA(Phe) (R03660, EC 6.1.1.20). Catalysed by phenylalanyl-tRNA synthetase alpha chain: Cyast_0841.
  L-Proline => L-Prolyl-tRNA(Pro). ATP + L-Proline + tRNA(Pro) <=> AMP + Diphosphate + L-Prolyl-tRNA(Pro) (R03661, EC 6.1.1.15). Catalysed by prolyl-tRNA synthetase: Cyast_2149.
  L-Serine => L-Seryl-tRNA(Ser). ATP + L-Serine + tRNA(Ser) <=> AMP + Diphosphate + L-Seryl-tRNA(Ser) (R03662, EC 6.1.1.11). Catalysed by seryl-tRNA synthetase: Cyast_1628.
  L-Threonine => L-Threonyl-tRNA(Thr). ATP + L-Threonine + tRNA(Thr) <=> AMP + Diphosphate + L-Threonyl-tRNA(Thr) (R03663, EC 6.1.1.3). Catalysed by threonyl-tRNA synthetase: Cyast_0673, Cyast_2122.
  L-Tryptophan => L-Tryptophanyl-tRNA(Trp). ATP + L-Tryptophan + tRNA(Trp) <=> AMP + Diphosphate + L-Tryptophanyl-tRNA(Trp) (R03664, EC 6.1.1.2). Catalysed by tryptophanyl-tRNA synthetase: Cyast_1445.
  L-Valine => L-Valyl-tRNA(Val). ATP + L-Valine + tRNA(Val) <=> AMP + Diphosphate + L-Valyl-tRNA(Val) (R03665, EC 6.1.1.9). Catalysed by valyl-tRNA synthetase: Cyast_2693.
  L-Aspartate => L-Aspartyl-tRNA(Asp). tRNA(Asp) + L-Aspartate + ATP <=> L-Aspartyl-tRNA(Asp) + Diphosphate + AMP (R05577, EC 6.1.1.12). Catalysed by aspartyl-tRNA synthetase: Cyast_1094.
  L-Glutamate => L-Glutamyl-tRNA(Glu). tRNA(Glu) + L-Glutamate + ATP <=> L-Glutamyl-tRNA(Glu) + Diphosphate + AMP (R05578, EC 6.1.1.17). Catalysed by glutamyl-tRNA synthetase: Cyast_2284.
  L-Serine => L-Seryl-tRNA(Sec). ATP + L-Serine + tRNA(Sec) <=> AMP + Diphosphate + L-Seryl-tRNA(Sec) (R08218, EC 6.1.1.11). Catalysed by seryl-tRNA synthetase: Cyast_1628.

## Other genes on the map
  Cyast_R0005: tRNA-Ala [K14218]
  Cyast_R0054: tRNA-Ala [K14218]
  Cyast_R0032: tRNA-Ala [K14218]
  Cyast_R0009: tRNA-Ala [K14218]
  Cyast_R0025: tRNA-Ala [K14218]
  Cyast_R0008: tRNA-Arg [K14219]
  Cyast_R0046: tRNA-Arg [K14219]
  Cyast_R0017: tRNA-Arg [K14219]
  Cyast_R0020: tRNA-Arg [K14219]
  Cyast_R0003: tRNA-Asn [K14220]
  Cyast_R0002: tRNA-Asp [K14221]
  Cyast_R0012: tRNA-Cys [K14222]
  Cyast_R0047: tRNA-Gln [K14223]
  Cyast_R0039: tRNA-Glu [K14224]
  Cyast_R0014: tRNA-Gly [K14225]
  Cyast_R0029: tRNA-Gly [K14225]
  Cyast_R0037: tRNA-His [K14226]
  Cyast_R0024: tRNA-Ile [K14227]
  Cyast_R0053: tRNA-Ile [K14227]
  Cyast_R0033: tRNA-Ile [K14227]
  Cyast_R0028: tRNA-Leu [K14228]
  Cyast_R0045: tRNA-Leu [K14228]
  Cyast_R0013: tRNA-Leu [K14228]
  Cyast_R0019: tRNA-Leu [K14228]
  Cyast_R0021: tRNA-Leu [K14228]
  Cyast_R0022: tRNA-Lys [K14229]
  Cyast_R0004: tRNA-Met [K14230]
  Cyast_R0016: tRNA-Met [K14230]
  Cyast_R0035: tRNA-Met [K14230]
  Cyast_R0049: tRNA-Phe [K14231]
  Cyast_R0044: tRNA-Pro [K14232]
  Cyast_R0001: tRNA-Pro [K14232]
  Cyast_R0011: tRNA-Ser [K14233]
  Cyast_R0050: tRNA-Ser [K14233]
  Cyast_R0036: tRNA-Ser [K14233]
  Cyast_R0015: tRNA-Ser [K14233]
  Cyast_R0007: tRNA-Thr [K14234]
  Cyast_R0041: tRNA-Thr [K14234]
  Cyast_R0048: tRNA-Thr [K14234]
  Cyast_R0042: tRNA-Trp [K14235]
  Cyast_R0006: tRNA-Tyr [K14236]
  Cyast_R0010: tRNA-Val [K14237]
  Cyast_R0043: tRNA-Val [K14237]
